Pathway: Pentose phosphate pathway - Chromohalobacter israelensis
KEGG pathway csa00030
Organism: Chromohalobacter israelensis (Prokaryotes > Bacteria > other Gammaproteobacteria > Chromohalobacter)
Projected from a reference pathway through KEGG orthologs, so not all of it need apply to this organism.
Class: Metabolism > Carbohydrate metabolism

The pentose phosphate pathway is a process of glucose turnover that produces NADPH as reducing equivalents and pentoses as essential parts of nucleotides. There are two different phases in the pathway. One is irreversible oxidative phase in which glucose-6P is converted to ribulose-5P by oxidative decarboxylation, and NADPH is generated. The other is reversible non-oxidative phase in which phosphorylated sugars are interconverted to generate xylulose-5P, ribulose-5P, and ribose-5P. Phosphoribosyl pyrophosphate (PRPP) formed from ribose-5P is an activated compound used in the biosynthesis of histidine and purine/pyrimidine nucleotides. This pathway map also shows the Entner-Doudoroff pathway where 6-P-gluconate is dehydrated and then cleaved into pyruvate and glyceraldehyde-3P.

Pentose phosphate pathway (Pentose phosphate cycle) (module M00004, complete in this genome):
Step 1: beta-D-Glucose 6-phosphate => D-Glucono-1,5-lactone 6-phosphate. beta-D-Glucose 6-phosphate + NADP+ <=> D-Glucono-1,5-lactone 6-phosphate + NADPH + H+ (R02736, EC 1.1.1.363, 1.1.1.49). Catalysed by glucose-6-phosphate 1-dehydrogenase: Csal_2741. Alternatively: beta-D-Glucose 6-phosphate + NAD+ <=> D-Glucono-1,5-lactone 6-phosphate + NADH + H+ (R10907, EC 1.1.1.363). Catalysed by glucose-6-phosphate 1-dehydrogenase: Csal_2741.
Step 2: D-Glucono-1,5-lactone 6-phosphate => 6-Phospho-D-gluconate. D-Glucono-1,5-lactone 6-phosphate + H2O <=> 6-Phospho-D-gluconate (R02035, EC 3.1.1.31). Catalysed by 6-phosphogluconolactonase: Csal_2740.
Step 3: 6-Phospho-D-gluconate => D-Ribulose 5-phosphate. 6-Phospho-D-gluconate + NADP+ <=> D-Ribulose 5-phosphate + CO2 + NADPH + H+ (R01528, EC 1.1.1.44). Catalysed by 6-phosphogluconate dehydrogenase: Csal_0666. Alternatively: 6-Phospho-D-gluconate + NAD+ <=> D-Ribulose 5-phosphate + CO2 + NADH + H+ (R10221, EC 1.1.1.343). Catalysed by 6-phosphogluconate dehydrogenase: Csal_0666.
Step 4: D-Ribulose 5-phosphate <=> D-Xylulose 5-phosphate (R01529, EC 5.1.3.1). Catalysed by ribulose-phosphate 3-epimerase: Csal_2328.
Step 5: From the product of step 3: D-Ribulose 5-phosphate <=> D-Ribose 5-phosphate. D-Ribose 5-phosphate <=> D-Ribulose 5-phosphate (R01056, EC 5.3.1.6). Catalysed by ribose 5-phosphate isomerase A: Csal_0019; ribose 5-phosphate isomerase B: Csal_0357, Csal_0757.
Step 6: D-Ribose 5-phosphate + D-Xylulose 5-phosphate <=> Sedoheptulose 7-phosphate + D-Glyceraldehyde 3-phosphate. Sedoheptulose 7-phosphate + D-Glyceraldehyde 3-phosphate <=> D-Ribose 5-phosphate + D-Xylulose 5-phosphate (R01641, EC 2.2.1.1). Catalysed by transketolase: Csal_0353, Csal_0384.
Step 7: Sedoheptulose 7-phosphate + D-Glyceraldehyde 3-phosphate <=> D-Erythrose 4-phosphate + D-Fructose 6-phosphate (R08575, EC 2.2.1.2). Catalysed by transaldolase: Csal_0354, Csal_0645.
Step 8: D-Erythrose 4-phosphate + D-Xylulose 5-phosphate <=> D-Fructose 6-phosphate + D-Glyceraldehyde 3-phosphate. D-Fructose 6-phosphate + D-Glyceraldehyde 3-phosphate <=> D-Erythrose 4-phosphate + D-Xylulose 5-phosphate (R01067, EC 2.2.1.1). Catalysed by transketolase: Csal_0353, Csal_0384.
Step 9: D-Fructose 6-phosphate <=> alpha-D-Glucose 6-phosphate. alpha-D-Glucose 6-phosphate <=> D-Fructose 6-phosphate (R13199, EC 5.3.1.9). Catalysed by glucose-6-phosphate isomerase: Csal_0932, Csal_2546.
Step 10: alpha-D-Glucose 6-phosphate <=> beta-D-Glucose 6-phosphate (R02739, EC 5.3.1.9). Catalysed by glucose-6-phosphate isomerase: Csal_0932, Csal_2546.

Entner-Doudoroff pathway, glucose-6P => glyceraldehyde-3P + pyruvate (module M00008, complete in this genome):
Step 1: beta-D-Glucose 6-phosphate => D-Glucono-1,5-lactone 6-phosphate. Reaction R02736 (Csal_2741), as in step 1 of module M00004.
Step 2: D-Glucono-1,5-lactone 6-phosphate => 6-Phospho-D-gluconate. Reaction R02035 (Csal_2740), as in step 2 of module M00004.
Step 3: 6-Phospho-D-gluconate => 2-Dehydro-3-deoxy-6-phospho-D-gluconate. 6-Phospho-D-gluconate <=> 2-Dehydro-3-deoxy-6-phospho-D-gluconate + H2O (R02036, EC 4.2.1.12). Catalysed by phosphogluconate dehydratase: Csal_0936.
Step 4: 2-Dehydro-3-deoxy-6-phospho-D-gluconate <=> D-Glyceraldehyde 3-phosphate + Pyruvate (R05605, EC 4.1.2.14). Catalysed by 2-dehydro-3-deoxyphosphogluconate aldolase / (4S)-4-hydroxy-2-oxoglutarate aldolase: Csal_2739.

Formaldehyde assimilation, ribulose monophosphate pathway (module M00345, partly present):
Step 1: D-Ribulose 5-phosphate + Formaldehyde <=> D-arabino-Hex-3-ulose 6-phosphate. Reaction R05338. No gene is listed for this step.
Step 2: D-arabino-Hex-3-ulose 6-phosphate <=> D-Fructose 6-phosphate. Reaction R05339. No gene is listed for this step.
Step 3: D-Fructose 6-phosphate => D-Fructose 1,6-bisphosphate. ATP + D-Fructose 6-phosphate <=> ADP + D-Fructose 1,6-bisphosphate (R00756, EC 2.7.1.11). Catalysed by ATP-dependent phosphofructokinase / diphosphate-dependent phosphofructokinase: Csal_1534.
Step 4: D-Fructose 1,6-bisphosphate <=> D-Glyceraldehyde 3-phosphate. D-Fructose 1,6-bisphosphate <=> Glycerone phosphate + D-Glyceraldehyde 3-phosphate (R01068, EC 4.1.2.13). Catalysed by fructose-bisphosphate aldolase, class II: Csal_0370; fructose-bisphosphate aldolase, class I: Csal_0375.

Further reactions:
D-Ribose 5-phosphate <=> 5-Phospho-alpha-D-ribose 1-diphosphate. ATP + D-Ribose 5-phosphate <=> AMP + 5-Phospho-alpha-D-ribose 1-diphosphate (R01049, EC 2.7.6.1). Catalysed by ribose-phosphate pyrophosphokinase: Csal_1524.
6-Phospho-D-gluconate => 6-Phospho-2-dehydro-D-gluconate. 6-Phospho-D-gluconate + NAD+ <=> 6-Phospho-2-dehydro-D-gluconate + NADH + H+ (R02032, EC 1.1.1.43). Catalysed by phosphogluconate 2-dehydrogenase: Csal_0273.
6-Phospho-D-gluconate => 6-Phospho-2-dehydro-D-gluconate. 6-Phospho-D-gluconate + NADP+ <=> 6-Phospho-2-dehydro-D-gluconate + NADPH + H+ (R02034, EC 1.1.1.43). Catalysed by phosphogluconate 2-dehydrogenase: Csal_0273.
D-Fructose 6-phosphate <=> D-Fructose 1,6-bisphosphate. Diphosphate + D-Fructose 6-phosphate <=> Orthophosphate + D-Fructose 1,6-bisphosphate (R00764, EC 2.7.1.90). Catalysed by ATP-dependent phosphofructokinase / diphosphate-dependent phosphofructokinase: Csal_1534.
alpha-D-Glucose 6-phosphate <=> beta-D-Fructose 6-phosphate (R02740, EC 5.3.1.9). Catalysed by glucose-6-phosphate isomerase: Csal_0932, Csal_2546.
D-Gluconic acid => 6-Phospho-D-gluconate. ATP + D-Gluconic acid <=> ADP + 6-Phospho-D-gluconate (R01737, EC 2.7.1.12). Catalysed by gluconokinase: Csal_0926.
2-Keto-D-gluconic acid => 6-Phospho-2-dehydro-D-gluconate. ATP + 2-Keto-D-gluconic acid <=> ADP + 6-Phospho-2-dehydro-D-gluconate (R02658, EC 2.7.1.13). Catalysed by dehydrogluconokinase: Csal_0274.
D-Glucono-1,5-lactone => D-Gluconic acid. D-Glucono-1,5-lactone + H2O <=> D-Gluconic acid (R01519, EC 3.1.1.17). Catalysed by gluconolactonase: Csal_2779.
D-Ribose <=> D-Ribose 5-phosphate. ATP + D-Ribose <=> ADP + D-Ribose 5-phosphate (R01051, EC 2.7.1.15). Catalysed by ribokinase: Csal_1841.
alpha-D-Ribose 1-phosphate <=> D-Ribose 5-phosphate (R01057, EC 5.4.2.2, 5.4.2.7). Catalysed by phosphopentomutase: Csal_0829; phosphomannomutase / phosphoglucomutase: Csal_2983.
2-Deoxy-D-ribose 1-phosphate <=> 2-Deoxy-D-ribose 5-phosphate (R02749, EC 5.4.2.7). Catalysed by phosphopentomutase: Csal_0829.
2-Deoxy-D-ribose 5-phosphate <=> D-Glyceraldehyde 3-phosphate. 2-Deoxy-D-ribose 5-phosphate <=> D-Glyceraldehyde 3-phosphate + Acetaldehyde (R01066, EC 4.1.2.4). Catalysed by deoxyribose-phosphate aldolase: Csal_0831.
Deoxyribose <=> 2-Deoxy-D-ribose 5-phosphate. 2-Deoxy-D-ribose 5-phosphate + ADP <=> Deoxyribose + ATP (R02750, EC 2.7.1.15). Catalysed by ribokinase: Csal_1841.
D-Glucose => D-Glucono-1,5-lactone. D-Glucose + Ubiquinone <=> D-Glucono-1,5-lactone + Ubiquinol (R06620, EC 1.1.5.2). Catalysed by quinoprotein glucose dehydrogenase: Csal_0170, Csal_2831.

Modules complete in this genome:
Pentose phosphate pathway (Pentose phosphate cycle) (M00004)
PRPP biosynthesis, ribose-5P => PRPP (M00005)
Pentose phosphate pathway, oxidative phase, glucose-6P => ribulose-5P (M00006)
Pentose phosphate pathway, non-oxidative phase, fructose-6P => ribose-5P (M00007)
Entner-Doudoroff pathway, glucose-6P => glyceraldehyde-3P + pyruvate (M00008)
